Target: TRBV10-1
Organism: Homo sapiens
Evidence: text mining, prediction, high-throughput screens or automatic expansion of pathway diagrams; not curated as such by hand
Identifier: A0A0K0K1A3
Protein name: T cell receptor beta variable 10-1

Text-mined or predicted regulation:
Transcription factors without a cited paper, each regulates transcription of TRBV10-1: CTCF [PAZAR, DoRothEA confidence D]

Intercellular roles and location: plasma membrane, receptor